Organism: Pigmentiphaga litoralis. Proteins placed by automatic annotation (unreviewed entries).

Member: gamma-glutamyltransferase (EC 2.3.2.2); glutathione gamma-glutamate hydrolase (EC 3.4.19.13). Genes: FHW18_004290 (A0A7Y9IYY3)
  an N-terminal (5-L-glutamyl)-[peptide] + an alpha-amino acid = 5-L-glutamyl amino acid + an N-terminal L-alpha-aminoacyl-[peptide] [RHEA:23904]
  glutathione + H2O = L-cysteinylglycine + L-glutamate [RHEA:28807]
  an S-substituted glutathione + H2O = an S-substituted L-cysteinylglycine + L-glutamate [RHEA:59468]
Member: glutathione gamma-glutamate hydrolase (EC 3.4.19.13); gamma-glutamyltransferase (EC 2.3.2.2). Genes: FHW18_004639 (A0A7Y9IY96)
  glutathione + H2O = L-cysteinylglycine + L-glutamate [RHEA:28807]
  an S-substituted glutathione + H2O = an S-substituted L-cysteinylglycine + L-glutamate [RHEA:59468]
  an N-terminal (5-L-glutamyl)-[peptide] + an alpha-amino acid = 5-L-glutamyl amino acid + an N-terminal L-alpha-aminoacyl-[peptide] [RHEA:23904]

Pathway: glutathione metabolism (sulfur metabolism) in Pigmentiphaga litoralis.
